Thymidylate biosynthesis in Actibacterium EMB200-NS6

Genome GCF_001305615.1 (Alphaproteobacteria); 5 of 7 orthologous groups present.

- Dcd, dCTP deaminase (COG0717; EC 3.5.4.13): TQ29_RS07655 (WP_054538680.1, 361 aa)
  dCTP + H2O + H(+) = dUTP + NH4(+)
- Dut, dUTP pyrophosphatase (dUTPase) (COG0756; EC 3.6.1.23): TQ29_RS02650 (WP_054537903.1, 155 aa)
  dUTP + H2O = dUMP + diphosphate + H(+)
- ThyA, Thymidylate synthase (COG0207; EC 2.1.1.45): TQ29_RS14470 (WP_054539732.1, 343 aa)
  dUMP + (6R)-5,10-methylene-5,6,7,8-tetrahydrofolate = 7,8-dihydrofolate + dTMP
- ThyX, Thymidylate synthase, FAD-dependent (COG1351; EC 2.1.1.148): TQ29_RS03975 (WP_037204137.1, 302 aa)
  dUMP + (6R)-5,10-methylene-5,6,7,8-tetrahydrofolate + NADPH + H(+) = dTMP + (6S)-5,6,7,8-tetrahydrofolate + NADP(+)
- Tmk, Thymidylate kinase (COG0125; EC 2.7.4.9): TQ29_RS11515 (WP_054539272.1, 208 aa)
  dTMP + ATP = dTDP + ADP
Not found in this genome: NrdD (COG1328), Dut2 (COG4508)
